Pantothenate and CoA biosynthesis - Thalassoporum mexicanum
KEGG pathway pseu00770
Organism: Thalassoporum mexicanum (Prokaryotes > Bacteria > Cyanobacteriota > Thalassoporum)
Derived from the reference map by orthology, which does not show that the pathway is active here.
Class: Metabolism > Metabolism of cofactors and vitamins

Pantothenate biosynthesis, valine/L-aspartate => pantothenate (module M00119, complete in this genome)
1) L-Valine <=> 3-Methyl-2-oxobutanoic acid. L-Valine + 2-Oxoglutarate <=> 3-Methyl-2-oxobutanoic acid + L-Glutamate (R01214, EC 2.6.1.42). Catalysed by branched-chain amino acid aminotransferase: Pse7367_1787.
2) 3-Methyl-2-oxobutanoic acid => 2-Dehydropantoate. 5,10-Methylenetetrahydrofolate + 3-Methyl-2-oxobutanoic acid + H2O <=> Tetrahydrofolate + 2-Dehydropantoate (R01226, EC 2.1.2.11). Catalysed by 3-methyl-2-oxobutanoate hydroxymethyltransferase: Pse7367_2470.
3) 2-Dehydropantoate <=> (R)-Pantoate. (R)-Pantoate + NADP+ <=> 2-Dehydropantoate + NADPH + H+ (R02472, EC 1.1.1.169). Catalysed by 2-dehydropantoate 2-reductase: Pse7367_0138.
4) New starting compound: L-Aspartate => beta-Alanine. L-Aspartate <=> beta-Alanine + CO2 (R00489, EC 4.1.1.11). Catalysed by aspartate 1-decarboxylase: Pse7367_1442.
5) (R)-Pantoate + beta-Alanine => Pantothenate. ATP + (R)-Pantoate + beta-Alanine <=> AMP + Diphosphate + Pantothenate (R02473, EC 6.3.2.1). Catalysed by pantoate ligase / CMP/dCMP kinase: Pse7367_3289.

Coenzyme A biosynthesis, pantothenate => CoA (module M00120, complete in this genome)
1) Pantothenate => D-4'-Phosphopantothenate. ATP + Pantothenate <=> ADP + D-4'-Phosphopantothenate (R03018, EC 2.7.1.33). Catalysed by type III pantothenate kinase: Pse7367_0578.
2) D-4'-Phosphopantothenate => (R)-4'-Phosphopantothenoyl-L-cysteine. CTP + D-4'-Phosphopantothenate + L-Cysteine <=> CMP + Diphosphate + (R)-4'-Phosphopantothenoyl-L-cysteine (R04231, EC 6.3.2.5). Catalysed by phosphopantothenoylcysteine decarboxylase / phosphopantothenate---cysteine ligase: Pse7367_1453.
3) (R)-4'-Phosphopantothenoyl-L-cysteine => Pantetheine 4'-phosphate. (R)-4'-Phosphopantothenoyl-L-cysteine <=> Pantetheine 4'-phosphate + CO2 (R03269, EC 4.1.1.36). Catalysed by phosphopantothenoylcysteine decarboxylase / phosphopantothenate---cysteine ligase: Pse7367_1453.
4) Pantetheine 4'-phosphate <=> Dephospho-CoA. ATP + Pantetheine 4'-phosphate <=> Diphosphate + Dephospho-CoA (R03035, EC 2.7.7.3). Catalysed by pantetheine-phosphate adenylyltransferase: Pse7367_2097.
5) Dephospho-CoA => CoA. ATP + Dephospho-CoA <=> ADP + CoA (R00130, EC 2.7.1.24). Catalysed by dephospho-CoA kinase: Pse7367_2575.

Further reactions
* 3-Aminopropanal => beta-Alanine. 3-Aminopropanal + NAD+ + H2O <=> beta-Alanine + NADH + H+ (R00904, EC 1.2.1.3). Catalysed by aldehyde dehydrogenase (NAD+): Pse7367_2269.
* CoA + Apo-[acyl-carrier protein] => Acyl-carrier protein + Adenosine 3',5'-bisphosphate. CoA + Apo-[acyl-carrier protein] <=> Adenosine 3',5'-bisphosphate + Acyl-carrier protein (R01625, EC 2.7.8.-). Catalysed by 4'-phosphopantetheinyl transferase: Pse7367_2975.
* Pyruvate => (S)-2-Acetolactate. (S)-2-Acetolactate + CO2 <=> 2 Pyruvate (R00226, EC 2.2.1.6). Catalysed by acetolactate synthase I/II/III large subunit: Pse7367_0140, Pse7367_1960; acetolactate synthase I/III small subunit: Pse7367_0986.
* (S)-2-Acetolactate => (R)-2,3-Dihydroxy-3-methylbutanoate. (R)-2,3-Dihydroxy-3-methylbutanoate + NADP+ <=> (S)-2-Acetolactate + NADPH + H+ (R04439, EC 1.1.1.86). Catalysed by ketol-acid reductoisomerase: Pse7367_1145.
* (R)-2,3-Dihydroxy-3-methylbutanoate => 3-Methyl-2-oxobutanoic acid. (R)-2,3-Dihydroxy-3-methylbutanoate <=> 3-Methyl-2-oxobutanoic acid + H2O (R04441, EC 4.2.1.9). Catalysed by dihydroxy-acid dehydratase: Pse7367_0921.
* Pantetheine => Pantetheine 4'-phosphate. ATP + Pantetheine <=> ADP + Pantetheine 4'-phosphate (R02971, EC 2.7.1.33). Catalysed by type III pantothenate kinase: Pse7367_0578.
* N-((R)-Pantothenoyl)-L-cysteine => (R)-4'-Phosphopantothenoyl-L-cysteine. ATP + N-((R)-Pantothenoyl)-L-cysteine <=> ADP + (R)-4'-Phosphopantothenoyl-L-cysteine (R04391, EC 2.7.1.33). Catalysed by type III pantothenate kinase: Pse7367_0578.

Compounds on the reference map, across all species
CoA; Pyruvate; L-Aspartate; Adenosine 3',5'-bisphosphate; L-Cysteine; beta-Alanine; Uracil; 3-Methyl-2-oxobutanoic acid; L-Valine; Acyl-carrier protein; 5,6-Dihydrouracil; (R)-Pantoate; Spermine; Pantetheine; Pantothenate; Dephospho-CoA; 2-Dehydropantoate; (R)-4-Dehydropantoate; (R)-3,3-Dimethylmalate; Pantetheine 4'-phosphate; 3-Ureidopropionate; D-4'-Phosphopantothenate; Apo-[acyl-carrier protein]; N-((R)-Pantothenoyl)-L-cysteine; (R)-2,3-Dihydroxy-3-methylbutanoate; (R)-4'-Phosphopantothenoyl-L-cysteine; 3-Aminopropanal; Pantothenol; (S)-2-Acetolactate; (R)-4-Phosphopantoate

Modules complete in this genome
* Valine/isoleucine biosynthesis, pyruvate => valine / 2-oxobutanoate => isoleucine (M00019)
* Pantothenate biosynthesis, valine/L-aspartate => pantothenate (M00119)
* Coenzyme A biosynthesis, pantothenate => CoA (M00120)

Related pathways
* Glycolysis / Gluconeogenesis; Pyrimidine metabolism; Alanine, aspartate and glutamate metabolism; Cysteine and methionine metabolism; Arginine and proline metabolism; beta-Alanine metabolism; Propanoate metabolism
